(R)-pantothenate biosynthesis in Ferrovibrio terrae

Class: Cofactor biosynthesis. Proteins placed by automatic annotation (unreviewed entries).

Sub-pathway: (R)-pantoate from 3-methyl-2-oxobutanoate
Step 2 of 2: 2-dehydropantoate 2-reductase (EC 1.1.1.169). Genes: panE (FNB15_20530, A0A516H6W0), FNB15_20705 (A0A516H839)
  (R)-pantoate + NADP(+) = 2-dehydropantoate + NADPH + H(+) [RHEA:16233]
